A KEGG organism pathway
Organism: Thiovibrio sp. Mzg5
Projected from a reference pathway through KEGG orthologs, so not all of it need apply to this organism.
Only part of this genome's gene assignments is listed here.

[Reactions]
* Acetate => Acetyl-CoA. ATP + Acetate + CoA <=> AMP + Diphosphate + Acetyl-CoA (R00235, EC 6.2.1.1). Catalysed by acetyl-CoA synthetase: acsA (MDB5_18570).

The pathway described above: Carbon fixation pathways in prokaryotes - Thiovibrio sp. Mzg5
KEGG pathway thiv00720
Class: Metabolism > Energy metabolism
